TRNA-queuosine biosynthesis in Ruminiclostridium cellulolyticum H10

Class: tRNA modification. Proteins placed by automatic annotation (unreviewed entries).

Member: S-adenosylmethionine:tRNA ribosyltransferase-isomerase (EC 2.4.99.17). Genes: queA (Ccel_0529, B8I6L9)
  7-aminomethyl-7-carbaguanosine(34) in tRNA + S-adenosyl-L-methionine = epoxyqueuosine(34) in tRNA + adenine + L-methionine + 2 H(+) [RHEA:32155]
Member: epoxyqueuosine reductase (EC 1.17.99.6). Genes: queH (Ccel_1349, B8I1A5)
  epoxyqueuosine(34) in tRNA + AH2 = queuosine(34) in tRNA + A + H2O [RHEA:32159]
